# Phenylalanine, tyrosine and tryptophan biosynthesis - Agromyces badenianii
KEGG pathway agm00400
Organism: Agromyces badenianii (Prokaryotes > Bacteria > Actinomycetota > Agromyces)
Projected from a reference pathway through KEGG orthologs, so not all of it need apply to this organism.
Class: Metabolism > Amino acid metabolism

Shikimate pathway, phosphoenolpyruvate + erythrose-4P => chorismate (module M00022, complete in this genome):
Step 1: Phosphoenolpyruvate + D-Erythrose 4-phosphate => 2-Dehydro-3-deoxy-D-arabino-heptonate 7-phosphate. Phosphoenolpyruvate + D-Erythrose 4-phosphate + H2O <=> 2-Dehydro-3-deoxy-D-arabino-heptonate 7-phosphate + Orthophosphate (R01826, EC 2.5.1.54). Catalysed by 3-deoxy-7-phosphoheptulonate synthase: DCE93_06310.
Step 2: 2-Dehydro-3-deoxy-D-arabino-heptonate 7-phosphate => 3-Dehydroquinate. 2-Dehydro-3-deoxy-D-arabino-heptonate 7-phosphate <=> 3-Dehydroquinate + Orthophosphate (R03083, EC 4.2.3.4). Catalysed by 3-dehydroquinate synthase: DCE93_08170.
Step 3: 3-Dehydroquinate <=> 3-Dehydroshikimate. 3-Dehydroquinate <=> 3-Dehydroshikimate + H2O (R03084, EC 4.2.1.10). Catalysed by 3-dehydroquinate dehydratase II: aroQ (DCE93_08160).
Step 4: 3-Dehydroshikimate <=> Shikimate. Shikimate + NADP+ <=> 3-Dehydroshikimate + NADPH + H+ (R02413, EC 1.1.1.25). Catalysed by shikimate dehydrogenase: DCE93_13335.
Step 5: Shikimate => Shikimate 3-phosphate. ATP + Shikimate <=> ADP + Shikimate 3-phosphate (R02412, EC 2.7.1.71). Catalysed by shikimate kinase: DCE93_08175.
Step 6: Shikimate 3-phosphate <=> 5-O-(1-Carboxyvinyl)-3-phosphoshikimate. Phosphoenolpyruvate + Shikimate 3-phosphate <=> Orthophosphate + 5-O-(1-Carboxyvinyl)-3-phosphoshikimate (R03460, EC 2.5.1.19). Catalysed by 3-phosphoshikimate 1-carboxyvinyltransferase: aroA (DCE93_04515).
Step 7: 5-O-(1-Carboxyvinyl)-3-phosphoshikimate => Chorismate. 5-O-(1-Carboxyvinyl)-3-phosphoshikimate <=> Chorismate + Orthophosphate (R01714, EC 4.2.3.5). Catalysed by chorismate synthase: DCE93_08180.

Tryptophan biosynthesis, chorismate => tryptophan (module M00023, partly present):
Step 1: Chorismate => Anthranilate. Chorismate + Ammonia <=> Anthranilate + Pyruvate + H2O (R00985, EC 4.1.3.27). Catalysed by anthranilate synthase component I: DCE93_08045. Alternatively: Chorismate + L-Glutamine <=> Anthranilate + Pyruvate + L-Glutamate (R00986, EC 4.1.3.27). Catalysed by anthranilate synthase component I: DCE93_08045.
Step 2: Anthranilate <=> N-(5-Phospho-D-ribosyl)anthranilate. N-(5-Phospho-D-ribosyl)anthranilate + Diphosphate <=> Anthranilate + 5-Phospho-alpha-D-ribose 1-diphosphate (R01073, EC 2.4.2.18). Catalysed by anthranilate phosphoribosyltransferase: trpD (DCE93_07305).
Step 3: N-(5-Phospho-D-ribosyl)anthranilate <=> 1-(2-Carboxyphenylamino)-1-deoxy-D-ribulose 5-phosphate (R03509, EC 5.3.1.24). Catalysed by phosphoribosyl isomerase A: DCE93_05770.
Step 4: 1-(2-Carboxyphenylamino)-1-deoxy-D-ribulose 5-phosphate <=> Indoleglycerol phosphate. 1-(2-Carboxyphenylamino)-1-deoxy-D-ribulose 5-phosphate <=> Indoleglycerol phosphate + CO2 + H2O (R03508, EC 4.1.1.48). Catalysed by indole-3-glycerol phosphate synthase: DCE93_08030.
Step 5: Indoleglycerol phosphate <=> L-Tryptophan. L-Serine + Indoleglycerol phosphate <=> L-Tryptophan + D-Glyceraldehyde 3-phosphate + H2O (R02722, EC 4.2.1.20). Catalysed by tryptophan synthase alpha chain: DCE93_08020; tryptophan synthase beta chain: trpB (DCE93_08025).

Phenylalanine biosynthesis, chorismate => phenylpyruvate => phenylalanine (module M00024, partly present):
Step 1: Chorismate <=> Prephenate (R01715, EC 5.4.99.5). Catalysed by chorismate mutase: DCE93_13400.
Step 2: Prephenate => Phenylpyruvate. Prephenate <=> Phenylpyruvate + H2O + CO2 (R01373, EC 4.2.1.51). Catalysed by prephenate dehydratase: DCE93_01170.
Step 3: Phenylpyruvate <=> L-Phenylalanine. L-Phenylalanine + 2-Oxoglutarate <=> Phenylpyruvate + L-Glutamate (R00694, EC 2.6.1.1, 2.6.1.9). Catalysed by aspartate aminotransferase: DCE93_01985; histidinol-phosphate aminotransferase: DCE93_05755, DCE93_14165; aspartate aminotransferase: DCE93_02095.

Tyrosine biosynthesis, chorismate => HPP => tyrosine (module M00025, partly present):
Step 1: Chorismate <=> Prephenate. Reaction R01715 (DCE93_13400), as in step 1 of module M00024.
Step 2: Prephenate <=> 3-(4-Hydroxyphenyl)pyruvate. Prephenate + NAD+ <=> 3-(4-Hydroxyphenyl)pyruvate + CO2 + NADH + H+ (R01728, EC 1.3.1.12). Catalysed by prephenate dehydrogenase: DCE93_06015.
Step 3: 3-(4-Hydroxyphenyl)pyruvate <=> L-Tyrosine. L-Tyrosine + 2-Oxoglutarate <=> 3-(4-Hydroxyphenyl)pyruvate + L-Glutamate (R00734, EC 2.6.1.1, 2.6.1.9). Catalysed by aspartate aminotransferase: DCE93_01985; histidinol-phosphate aminotransferase: DCE93_05755, DCE93_14165; aspartate aminotransferase: DCE93_02095.

Further reactions:
  L-Arogenate => L-Phenylalanine. L-Arogenate <=> L-Phenylalanine + H2O + CO2 (R00691, EC 4.2.1.51). Catalysed by prephenate dehydratase: DCE93_01170.
  Indoleglycerol phosphate <=> Indole. Indoleglycerol phosphate <=> Indole + D-Glyceraldehyde 3-phosphate (R02340, EC 4.2.1.20). Catalysed by tryptophan synthase alpha chain: DCE93_08020; tryptophan synthase beta chain: trpB.
  Indole => L-Tryptophan. L-Serine + Indole <=> L-Tryptophan + H2O (R00674, EC 4.2.1.20). Catalysed by tryptophan synthase alpha chain: DCE93_08020; tryptophan synthase beta chain: trpB.

Compounds on the reference map, across all species:
Phosphoenolpyruvate; L-Tryptophan; L-Phenylalanine; L-Tyrosine; Anthranilate; 5-Phospho-alpha-D-ribose 1-diphosphate; Phenylpyruvate; 3,4-Dihydroxybenzoate; Chorismate; Prephenate; D-Erythrose 4-phosphate; Quinate; D-Fructose 1,6-bisphosphate; L-Aspartate 4-semialdehyde; Indole; Shikimate; 3-Hydroxybenzoate; L-Arogenate; 3-Dehydroquinate; D-Fructose 1-phosphate; 3-(4-Hydroxyphenyl)pyruvate; 5-O-(1-Carboxyvinyl)-3-phosphoshikimate; 1-(2-Carboxyphenylamino)-1-deoxy-D-ribulose 5-phosphate; 3-Dehydroshikimate; Shikimate 3-phosphate; Indoleglycerol phosphate; N-(5-Phospho-D-ribosyl)anthranilate; 2-Dehydro-3-deoxy-D-arabino-heptonate 7-phosphate; 6-Deoxy-5-ketofructose 1-phosphate; 2-Amino-3,7-dideoxy-D-threo-hept-6-ulosonic acid; L-Homophenylalanine; 2-Oxo-4-phenylbutyric acid; 2-Benzylmalic acid; 3-Benzylmalic acid; (4R,5R)-4,5-Dihydroxycyclohexa-1(6),2-diene-1-carboxylate

Modules complete in this genome:
  Shikimate pathway, phosphoenolpyruvate + erythrose-4P => chorismate (M00022)

Related pathways:
  Glycolysis / Gluconeogenesis; Pentose phosphate pathway; Ubiquinone and other terpenoid-quinone biosynthesis; Tyrosine metabolism; Phenylalanine metabolism; Benzoate degradation; Tryptophan metabolism; Carbon fixation by Calvin cycle; Folate biosynthesis; Biosynthesis of enediyne antibiotics
